Redox homeostasis > thiol-based redox regulation > methionine sulfoxide reductase activities > methionine R-enantiomer sulfoxide reductase (MsrB)
Beta vulgaris subsp. vulgaris, MapMan bin assignment (MapMan store resource 534)

Identifier: 10.4.4.2
Parent bin: Redox homeostasis > thiol-based redox regulation > methionine sulfoxide reductase activities

Genes assigned to this bin (2):
- bv4_095210_pukd
- bv9_222250_wzkw
